A KEGG organism pathway
Organism: Kitasatospora albolonga (Prokaryotes > Bacteria > Actinomycetota > Kitasatospora)
The steps and any description are KEGG's general ones. This genome's genes are matched to them by orthology.

## Reactions
- Homogentisate => 4-Maleylacetoacetate. Homogentisate + Oxygen <=> 4-Maleylacetoacetate (R02519, EC 1.13.11.5). Catalysed by homogentisate 1,2-dioxygenase: B7C62_05315.
- 4-Fumarylacetoacetate => Fumarate + Acetoacetate. Acetoacetate + Fumarate <=> 4-Fumarylacetoacetate + H2O (R01364, EC 3.7.1.2). Catalysed by fumarylacetoacetase: B7C62_21420.
- Acrylamide => Acrylic acid. Acrylic acid + Ammonia <=> Acrylamide + H2O (R05551, EC 3.5.1.4). Catalysed by amidase: B7C62_30970, B7C62_31300.
- 2-Phenylacetamide => Phenylacetic acid. 2-Phenylacetamide + H2O <=> Phenylacetic acid + Ammonia (R02540, EC 3.5.1.4). Catalysed by amidase: B7C62_30970, B7C62_31300.

This pathway is Styrene degradation - Kitasatospora albolonga.
KEGG pathway kab00643
Class: Metabolism > Xenobiotics biodegradation and metabolism
